EMBL GEMs Woodsholea maritima DSM 17123, a genome-scale metabolic model of Woodsholea maritima DSM 17123: subsystems with one or two reactions
The model file names no subsystems; reactions are grouped by the subsystem or pathway that their identifiers have in BiGG, VMH, KEGG or MetaCyc, so a group may be only a fragment of its pathway.

Lipids
- Acetyl-CoA + Decanoyl CoA <-> 3-Oxododecanoyl-CoA + CoA in the cytosol. Acetyl CoA C acyltransferase  decanoyl CoA (EC 2.3.1.16), no gene assigned.
- NAD+ + Decanoyl CoA <-> Trans-Dec-2-enoyl-CoA + H+ + NADH in the cytosol. Acyl CoA dehydrogenase  decanoyl CoA (EC 1.1.1, 1.3.99.3), encoded by WP_019961703.1.

Fatty Acid Degradation
- Crotonoyl-CoA + H+ + NADH -> Butanoyl-CoA + NAD+ in the cytosol. Acyl-CoA dehydrogenase (butanoyl-CoA) (EC 1.3.99.2), encoded by WP_019959879.1 or WP_019961703.1.
- H+ + Trans-Hex-2-enoyl-CoA + NADH -> Hexanoyl-CoA (n-C6:0CoA) + NAD+ in the cytosol. Acyl-CoA dehydrogenase (hexanoyl-CoA) (EC 1.3.1.44), encoded by WP_019961703.1.

Nucleotides and nucleic acids
- ATP + Deoxycytidine -> ADP + DCMP + H+ in the cytosol. Deoxycytidine kinase (EC 2.7.1.145, 2.7.1.213, 2.7.1.74), no gene assigned.
- ATP + N2-Formyl-N1-(5-phospho-D-ribosyl)glycinamide + L-Glutamine + H2O -> ADP + 2-(Formamido)-N1-(5-phospho-D-ribosyl)acetamidine + L-Glutamate + 2 H+ + Phosphate in the cytosol. Phosphoribosylformylglycinamidine synthase (EC 6.3.5.3), encoded by WP_019959594.1 and WP_019959595.1 and WP_019959596.1.

Nucleotides
- DAMP + DATP <-> 2 DADP in the cytosol. Adenylate kinase (d form), encoded by WP_019962385.1.
- ATP + H+ + Sulfate -> Adenosine 5'-phosphosulfate + Diphosphate in the cytosol. Sulfate adenylyltransferase (EC 2.7.7.4), encoded by WP_019960983.1 and WP_026353890.1.

Coenzymes and prosthetic groups
- 5-amino-1-(5-phospho-D-ribosyl)imidazole + H2O -> 4-Amino-5-hydroxymethyl-2-methylpyrimidine + Glycolaldehyde + 0.5 O2 + Phosphate in the cytosol. 4 amino 5 hydroxymethyl 2 methylpyrimidine synthetase, encoded by WP_019961041.1.

Purine metabolism (De novo)
- 5-amino-1-(5-phospho-D-ribosyl)imidazole + ATP + CO2 + H2O -> 5-amino-1-(5-phospho-D-ribosyl)imidazole-4-carboxylate + ADP + 2 H+ + Phosphate in the cytosol. Phosphoribosylaminoimidazole carboxylase  ATP dependent, encoded by WP_019960933.1 and WP_040759084.1.

IMP Biosynthesis
- 5-amino-1-(5-phospho-D-ribosyl)imidazole + CO2 <-> 5-amino-1-(5-phospho-D-ribosyl)imidazole-4-carboxylate + H+ in the cytosol. Phosphoribosylaminoimidazole carboxylase (EC 4.1.1.21), encoded by WP_019960933.1 and WP_040759084.1.

TCA cycle
- NAD+ + Dihydrolipoamide -> H+ + NADH + Lipoamide in the cytosol. Pyruvate dehydrogenase (dihydrolipoamide dehydrogenase) reversible (EC 1.8.1.4), encoded by WP_019960227.1 or WP_019961819.1.
- 2-Oxoglutarate + H+ + Lipoamide <-> CO2 + S Succinyldihydrolipoamide in the cytosol. Oxoglutarate dehydrogenase (lipoamide) (EC 1.2.4.2), encoded by WP_019960231.1.

Sulfur metabolism
- Adenosine 5'-phosphosulfate + Reduced thioredoxin -> AMP + 2 H+ + Sulfite + Oxidized thioredoxin in the cytosol. Adenosine 5'-phosphosulfate reductase; (EC 1.8.4.10), encoded by WP_083918380.1.

Alternate Carbon and Nitrogen source, Amines and Polyamines Metabolism
- Betaine aldehyde + H2O + NADP+ -> Glycine betaine + 2 H+ + NADPH in the cytosol. Betaine-aldehyde dehydrogenase (EC 1.2.1.8), no gene assigned.

Starch and sucrose metabolism
- ATP + H2O + Cellobiose -> ADP + D-Glucose 6-phosphate + D-Glucose + H+ in the cytosol. Beta-glucoside kinase, no gene assigned.

Glycine, serine and threonine metabolism
- Glycine betaine + L-Homocysteine -> L-Methionine + N,N-Dimethylglycine in the cytosol. Betaine-homocysteine S-methyltransferase (EC 2.1.1.5), no gene assigned.
- FAD + H2O + N,N-Dimethylglycine <-> FADH2 + Formaldehyde + Sarcosine in the cytosol. DMGDH, no gene assigned.

Aromatic Compound degradation
- CoA + 4 H+ + O-Succinylbenzoyl-CoA <-> Succinyl-CoA + Benzoyl-CoA in the cytosol. Benzoylsuccinyl-CoA thiolase, no gene assigned.
- 4 H+ + Succinyl-CoA + Benzoate <-> Succinate + Benzoyl-CoA in the cytosol. Succinyl:benzoate CoA transferase, no gene assigned.

Cellulose Metabolism
- Phosphate + Cellobiose <-> D-Glucose 1-phosphate + D-Glucose in the cytosol. Cellobiose phosphorylase (EC 2.4.1.20), no gene assigned.

Other Amino Acid Metabolism
- Choline + NAD+ -> Betaine aldehyde + H+ + NADH in the cytosol. Choline dehydrogenase (EC 1.1.1.1), encoded by WP_019960036.1.
- L-Alanine + Reduced glutathione -> Cys-Gly + 5 L Glutamyl L alanine in the cytosol. G glutamyltransferase (EC 2.3.2.2), no gene assigned.

Purine metabolism
- ATP + Deoxyadenosine -> ADP + DAMP + H+ in the cytosol. Deoxyadenosine kinase (EC 2.7.1.76), no gene assigned.
- ATP + Deoxyguanosine -> ADP + DGMP + H+ in the cytosol. Deoxyguanosine kinase (EC 2.7.1.113, 2.7.1.145, 2.7.1.74), no gene assigned.

Riboflavin metabolism
- GTP + 3 H2O -> Formate + 2 H+ + Diphosphate + 2 5 Diamino 6 hydroxy 4 5 phosphoribosylamino pyrimidine in the cytosol. GTP cyclohydrolase II, encoded by WP_019961713.1.
- H+ + H2O + 2 5 Diamino 6 hydroxy 4 5 phosphoribosylamino pyrimidine -> 5-Amino-6-(5'-phosphoribosylamino)uracil + Ammonium in the cytosol. Diaminohydroxyphosphoribosylaminopyrimidine deaminase, encoded by WP_019960974.1 or WP_019961711.1.

Fatty acid synthesis
- 3 H+ + Malonyl-[acyl-carrier protein] + 2 NADPH + Octadecanoyl-ACP (n-C18:0ACP) -> Acyl carrier protein + CO2 + H2O + 2 NADP+ + Eicosanoyl-ACP (n-C20:0) in the cytosol. Fatty acid biosynthesis (n-C20:0), no gene assigned.

Galactose metabolism
- H2O + Tryptophanyl-beta-D-glucuronide -> D-Glucuronate + H+ + L-Tryptophan in the cytosol. Beta-glucuronidase (tryptophanyl), no gene assigned.
- L-Tryptophan + UDP-D-glucuronate <-> UDP + Tryptophanyl-beta-D-glucuronide in the cytosol. Glucuronosyltransferase (tryptophanyl), no gene assigned.

Glyoxylate Metabolism
- ATP + (R)-Glycerate -> 3-Phospho-D-glycerate + ADP + H+ in the cytosol. Glycerate kinase (EC 2.7.1.31), no gene assigned.

Butanoate metabolism
- CO2 + H2O <-> H+ + Bicarbonate in the cytosol. HCO3 equilibration reaction (EC 4.2.1.1), encoded by WP_019962003.1 (can also be spontaneous).

Terpenoid backbone biosynthesis
- Hydroxymethylglutaryl CoA -> Acetoacetate + Acetyl-CoA in the cytosol. Hydroxymethylglutaryl-CoA lyase (EC 4.1.3.4), encoded by WP_019961063.1.

Pyrimidine metabolism
- Cytidine + ITP -> CMP + H+ + IDP in the cytosol. ITP:cytidine 5'-phosphotransferase (EC 2.7.1.48), encoded by WP_019960722.1.
- ITP + Uridine -> H+ + IDP + UMP in the cytosol. Uridine kinase (ITP:Uridine) (EC 2.7.1.48), encoded by WP_019960722.1.

Channel-type facilitator
- Potassium [cytosol] + H+ [extracellular space] -> H+ [cytosol] + Potassium [extracellular space]. Potassium transport out via proton antiport, encoded by WP_019961377.1.

Fructose and mannose metabolism
- GTP + H+ + D-Mannose 1-phosphate -> GDP-D-mannose + Diphosphate in the cytosol. Mannose 1 phosphate guanylyltransferase (EC 2.7.7.13), encoded by WP_019960670.1.
- NAD+ + D-Sorbitol -> D-Fructose + H+ + NADH in the cytosol. D sorbitol dehydrogenase  D fructose producing (EC 1.1.1.15), no gene assigned.

Inositol phosphate metabolism
- D-Glucose 6-phosphate -> 1D-myo-Inositol 1-phosphate in the cytosol. Myo Inositol 1 phosphate synthase (EC 5.5.1.4), no gene assigned.

1 2 Propanediol Catabolism
- CoA + NAD+ + Propanal <-> H+ + NADH + Propanoyl-CoA in the cytosol. Methylmalonate-semialdehyde dehydrogenase (propanol) (EC 1.2.1.87), encoded by WP_019960253.1.

Inositol Metabolism
- CoA + Malonate semialdehyde + NAD+ -> Acetyl-CoA + CO2 + NADH in the cytosol. Methylmalonate-semialdehyde dehydrogenase (malonic semialdehyde) (EC 1.2.1.27), encoded by WP_019960253.1.

NAD Metabolism
- ATP + Deamino-NAD+ + L-Glutamine + H2O -> AMP + L-Glutamate + H+ + NAD+ + Diphosphate in the cytosol. Nicotinate-mononucleotide adenylyltransferase (EC 6.3.5.1), encoded by WP_019960972.1.

Other
- H+ + Ammonia <-> Ammonium in the cytosol. Ammomnium proton dissociation, spontaneous (no gene).

Biomass and maintenance functions
- ATP + H2O -> ADP + H+ + Phosphate in the cytosol. Nucleoside-triphosphatase (ATP) (EC 3.6.4.9), encoded by WP_019960421.1 or WP_019961020.1.
- ATP + H2O -> ADP + H+ + Phosphate in the cytosol. ATP maintenance requirement (EC 3.6.1.15, 3.6.1.3, 3.6.1.5), spontaneous (no gene).

Glutathione metabolism
- ATP + 2 H2O + 5-Oxoproline -> ADP + L-Glutamate + H+ + Phosphate in the cytosol. 5-Oxoproline amidohydrolase (ATP-hydrolysing) (ir) (EC 3.5.2.9), encoded by WP_019959719.1.

Aromatic Acid Breakdown
- Phenylacetic acid [extracellular space] <-> Phenylacetic acid [periplasm]. Phenylacetic acid transport via outer membrane porin, encoded by WP_019960902.1 or WP_026354015.1.

Gluconeogenesis
- H+ + Pyruvate + Lipoamide -> CO2 + S-Acetyldihydrolipoamide in the cytosol. Pyruvate dehydrogenase (lipoamide) (EC 1.2.4.1), encoded by WP_019961819.1.
- CoA + S-Acetyldihydrolipoamide <-> Acetyl-CoA + Dihydrolipoamide in the cytosol. Pyruvate dehydrogenase (dihydrolipoamide) reversible (EC 2.3.1.12), no gene assigned.

Propanoate metabolism
- ATP + Bicarbonate + Propanoyl-CoA -> ADP + H+ + (S)-Methylmalonyl-CoA + Phosphate in the cytosol. Propionyl-CoA carboxylase (EC 6.4.1.3), encoded by WP_019962401.1.

Respiration
- ATP + Diphosphate -> ADP + Inorganic triphosphate in the cytosol. Polyphosphate kinase, encoded by WP_019962083.1.

Vitamin B6 metabolism
- O2 + Pyridoxine -> Hydrogen peroxide + Pyridoxal in the cytosol. Pyridoxine oxidase (EC 1.4.3.5), encoded by WP_019961354.1.

Pyridoxine Metabolism
- 2 Hydrogen peroxide + Pyridoxamine -> 2 H2O + Ammonium + 0.5 O2 + Pyridoxal in the cytosol. Pyridoxal oxidase (EC 1.4.3.5), encoded by WP_019961354.1.

Alternate Carbon source
- H2O + Raffinose -> D-Fructose + Melibiose in the periplasm. Raffinose hydrolase (EC 3.2.1.26), no gene assigned.

Secondary transporters
- H+ [extracellular space] + D-Sorbitol [extracellular space] -> H+ [cytosol] + D-Sorbitol [cytosol]. D sorbitol transport in via proton symport, encoded by WP_019961107.1.

Glycogen and sucrose metabolism
- D-Fructose 6-phosphate + UDPglucose -> H+ + Sucrose 6-phosphate + UDP in the cytosol. Sucrose phosphate synthase (EC 2.4.1.14), encoded by WP_019960740.1.

Oxidoreduction of electron transfer metabolites
- H+ + NADPH + Succinyl-CoA <-> CoA + NADP+ + Succinic semialdehyde in the cytosol. Succinyl-coA reductase (NADPH) (EC 1.2.1.76), encoded by WP_019961951.1.

Lipopolysaccharide biosynthesis
- DTDP-L-rhamnose + NADP+ <-> DTDP-4-dehydro-6-deoxy-L-mannose + H+ + NADPH in the cytosol. DTDP-4-dehydrorhamnose reductase (EC 1.1.1.133), encoded by WP_019962224.1.

Cofactor and Prosthetic Group Metabolism
- Hydrogen peroxide + Reduced thioredoxin -> 2 H2O + Oxidized thioredoxin in the cytosol. Hydrogen peroxide reductase (thioredoxin) (EC 1.11.1.16), encoded by (WP_019960476.1 and WP_019962109.1) or (WP_019960673.1 and WP_019962109.1).